A KEGG organism pathway
Organism: Globicatella sanguinis (Prokaryotes > Bacteria > Bacilli > Globicatella)
The steps and any description are KEGG's general ones. This genome's genes are matched to them by orthology.
Only part of this genome's gene assignments is listed here.

## Reactions
  3-Oxoadipyl-CoA => Succinyl-CoA + Acetyl-CoA. Succinyl-CoA + Acetyl-CoA <=> CoA + 3-Oxoadipyl-CoA (R00829, EC 2.3.1.16). Catalysed by acetyl-CoA acyltransferase: CYJ72_006395.
  3-Hydroxypimeloyl-CoA => 3-Oxopimeloyl-CoA. 3-Hydroxypimeloyl-CoA + NAD+ <=> 3-Oxopimeloyl-CoA + NADH + H+ (R05305, EC 1.1.1.35). Catalysed by 3-hydroxyacyl-CoA dehydrogenase: CYJ72_006390.
  3-Oxopimeloyl-CoA => Glutaryl-CoA. 3-Oxopimeloyl-CoA + CoA <=> Glutaryl-CoA + Acetyl-CoA (R05586, EC 2.3.1.16). Catalysed by acetyl-CoA acyltransferase: CYJ72_006395.
  Glutaryl-CoA => Crotonoyl-CoA. Glutaryl-CoA + Electron-transferring flavoprotein <=> Crotonoyl-CoA + Reduced electron-transferring flavoprotein + CO2 (R02488, EC 1.3.8.6). Catalysed by glutaryl-CoA dehydrogenase: CYJ72_006385.
  (S)-3-Hydroxybutanoyl-CoA => Acetoacetyl-CoA. (S)-3-Hydroxybutanoyl-CoA + NADP+ <=> Acetoacetyl-CoA + NADPH + H+ (R01976, EC 1.1.1.157). Catalysed by 3-hydroxybutyryl-CoA dehydrogenase: CYJ72_008335.
  Acetoacetyl-CoA => Acetyl-CoA. 2 Acetyl-CoA <=> CoA + Acetoacetyl-CoA (R00238, EC 2.3.1.16, 2.3.1.9). Catalysed by acetyl-CoA C-acetyltransferase: CYJ72_003755; acetyl-CoA acyltransferase: CYJ72_006395.
  Glutaconyl-1-CoA => Crotonoyl-CoA. Glutaconyl-1-CoA <=> Crotonoyl-CoA + CO2 (R03028, EC 1.3.8.6, 7.2.4.5). Catalysed by carboxybiotin decarboxylase: CYJ72_006365.

The pathway described above: Benzoate degradation - Globicatella sanguinis
KEGG pathway gsg00362
Class: Metabolism > Xenobiotics biodegradation and metabolism
